Path2Models BMID000000142304: Sesquiterpenoid and triterpenoid biosynthesis
Organism: Thielavia terrestris (strain ATCC 38088 / NRRL 8126)
3 reactions and 2 genes.
The model assigns no subsystems; reactions are grouped by the KEGG pathway of their KEGG reaction, so a group may be only a fragment of its pathway. Arrows are two-way because the pipeline did not curate directions.

1. farnesyl-diphosphate:farnesyl-diphosphate farnesyltransferase, EC 2.5.1.-, 2.5.1.103, 2.5.1.21, 2.5.1.96
   2 Farnesyl diphosphate <=> diphosphate(3-) + presqualene diphosphate  (intracellular)
   Genes: THITE_76823

2. presqualene-diphosphate diphosphate-lyase (reducing, squalene-forming), EC 1.3.1.-, 1.3.1.96, 2.5.1.21
   H(+) + presqualene diphosphate + NADPH <=> diphosphate(3-) + squalene + NADP(+)  (intracellular)
   Genes: THITE_76823

3. squalene,NADPH:oxygen oxidoreductase (2,3-epoxidizing), EC 1.14.13.132, 1.14.99.7
   H(+) + squalene + dioxygen + NADPH <=> (S)-2,3-epoxysqualene + H2O + NADP(+)  (intracellular)
   Genes: THITE_2115532